Organism: Aspergillus niger. Proteins placed by automatic annotation (unreviewed entries).

Sub-pathway: D-ribulose 5-phosphate from D-glucose 6-phosphate (oxidative stage)
Step 3 of 3: phosphogluconate dehydrogenase (NADP(+)-dependent, decarboxylating) (EC 1.1.1.44). Genes: gndA (Q874Q3)
  6-phospho-D-gluconate + NADP(+) = D-ribulose 5-phosphate + CO2 + NADPH [RHEA:10116]

Pathway: pentose phosphate pathway (carbohydrate degradation) in Aspergillus niger.
